One subsystem of KBase model GCF_001011155.1, a genome-scale metabolic model of Hoeflea sp. IMCC20628: 3 reactions and 3 genes.
The model file names no subsystems; reactions are grouped by the subsystem or pathway that their identifiers have in BiGG, VMH, KEGG or MetaCyc, so a group may be only a fragment of its pathway.

1. AMP,sulfite:thioredoxin-disulfide oxidoreductase(adenosine-5'-phosphosulfate-forming), EC 1.8.4.10
   APS + trdrd → AMP + H+ + Sulfite + trdox  (cytosol)
   Genes: IMCC20628_RS13180

2. hydrogen-sulfide:NADP+ oxidoreductase, EC 1.8.1.2, 1.8.2.2
   3 H2O + 3 NADP + H2S ⇌ 3 NADPH + 3 H+ + Sulfite  (cytosol)
   Genes: IMCC20628_RS09760 and IMCC20628_RS22945

3. adenosine 3',5'-bisphosphate,sulfite:oxidized-thioredoxin oxidoreductase (3'-phosphoadenosine-5'-phosphosulfate -forming), EC 1.8.4.8
   3-phosphoadenylylsulfate + trdrd → Adenosine 3-5-bisphosphate + H+ + Sulfite + trdox  (cytosol)
   Genes: IMCC20628_RS13180

Genes: IMCC20628_RS13180, IMCC20628_RS09760, IMCC20628_RS22945

Subsystem: Sulfur metabolism